Fatty acid biosynthesis in Streptomyces tateyamensis

Class: Lipid metabolism. Proteins placed by automatic annotation (unreviewed entries).

Member: beta-ketoacyl-[acyl-carrier-protein] synthase III (EC 2.3.1.180). Genes: fabH (C7C46_24890, A0A2V4MWT2), fabH (C7C46_21530, A0A2V4N211), fabH (C7C46_14060, A0A2V4N657), fabH (C7C46_25690, A0A2V4NJS2), fabH (C7C46_27730, A0A2V4NV57)
  malonyl-[ACP] + acetyl-CoA + H(+) = 3-oxobutanoyl-[ACP] + CO2 + CoA [RHEA:12080]
Member: 3-oxoacyl-[acyl-carrier-protein] reductase (EC 1.1.1.100). Genes: fabG (C7C46_23775, A0A2V4MXD3)
  a (3R)-hydroxyacyl-[ACP] + NADP(+) = a 3-oxoacyl-[ACP] + NADPH + H(+) [RHEA:17397]
Member: beta-ketoacyl-[acyl-carrier-protein] synthase I (EC 2.3.1.41); beta-ketoacyl-[acyl-carrier-protein] synthase II (EC 2.3.1.179). Genes: fabF (C7C46_24900, A0A2V4NK34)
  a fatty acyl-[ACP] + malonyl-[ACP] + H(+) = a 3-oxoacyl-[ACP] + holo-[ACP] + CO2 [RHEA:22836]
  (9Z)-hexadecenoyl-[ACP] + malonyl-[ACP] + H(+) = 3-oxo-(11Z)-octadecenoyl-[ACP] + holo-[ACP] + CO2 [RHEA:55040]
Other members. Genes: acpP (C7C46_24895, A0A2V4NAM1), C7C46_16785 (A0A2V4NPL1)
